Phytohormone action > salicylic acid > conjugation and degradation
Trochodendron aralioides, MapMan bin assignment (PLAZA 5.0)

Identifier: 11.8.3
Parent bin: Phytohormone action > salicylic acid
Child terms with annotated genes: Phytohormone action > salicylic acid > conjugation and degradation > UDP-dependent glycosyl transferase (1); Phytohormone action > salicylic acid > conjugation and degradation > salicylic acid 3-hydroxylase (DLO) (1)

Phytohormone action > salicylic acid > conjugation and degradation > UDP-dependent glycosyl transferase (1):
TAR365G0377

Phytohormone action > salicylic acid > conjugation and degradation > salicylic acid 3-hydroxylase (DLO) (1):
TAR629G0519
